Sweeney-Cox syndrome
Mus musculus, Rat Genome Database disease ontology annotations

A syndrome that is characterized by striking facial dysostosis, including hypertelorism, deficiencies of the eyelids and facial bones, cleft palate/velopharyngeal insufficiency, and low-set cupped ears and has material basis in heterozygous mutation in the TWIST1 gene on chromosome 7p21.

Identifier: DOID:0080538
Synonyms: SWCOS
Parent terms: is a autosomal dominant disease; is a syndrome; is a Craniofacial Abnormalities
Evidence codes: ISO sequence orthology

Genes annotated directly (1):
- Twist1 (twist basic helix-loop-helix transcription factor 1): ISO from OMIM; ISO from ClinVar PMID:10749989
